Sulfur metabolism in Actinomadura mexicana DSM 44485
Subsystem of EMBL GEMs Actinomadura mexicana DSM 44485, a genome-scale metabolic model of Actinomadura mexicana DSM 44485. It holds 5 reactions and 3 genes.
The model file names no subsystems; reactions are grouped by the subsystem or pathway that their identifiers have in BiGG, VMH, KEGG or MetaCyc, so a group may be only a fragment of its pathway.

- Reduced FMN + O2 + Taurine -> Aminoacetaldehyde + FMN + H+ + H2O + Sulfite in the cytosol. FMNH2 dependent monooxygenase, encoded by WP_089314302.1.
- 5 H+ + 3 NADPH + Sulfite -> 3 H2O + Hydrogen sulfide + 3 NADP+ in the cytosol. Sulfite reductase (NADPH2) (EC 1.8.1.2), no gene assigned.
- H2O + Bimane conjugated mycothiol (mtb) -> 1D-myo-inositol 2-deoxy-D-glucopyranoside + Acetyl-cystine-bimane in the cytosol. MSHAMID, encoded by WP_089311643.1.
- Acetyl-CoA + Cys-1D-myo-inositol 2-deoxy-D-glucopyranoside -> CoA + Mycothiol (reduced) in the cytosol. Mycothiol synthase, encoded by WP_089314030.1.
- 3 H2O + 3 NADP+ + Methanethiol <-> 4 H+ + Methanesulfonate + 3 NADPH in the cytosol. Metanesulfonate reductase  NADPH2 (EC 1.8.2.2), no gene assigned.